# Arginine and proline metabolism - Polaribacter batillariae
KEGG pathway pbat00330
Organism: Polaribacter batillariae (Prokaryotes > Bacteria > Bacteroidota > Polaribacter)
Genes are placed on KEGG's reference pathway by orthology. The organism may not use every step.
Class: Metabolism > Amino acid metabolism

Proline metabolism (module M00972, complete in this genome)
1. L-Ornithine <=> L-Glutamate 5-semialdehyde. L-Ornithine + 2-Oxoglutarate <=> L-Glutamate 5-semialdehyde + L-Glutamate (R00667, EC 2.6.1.13). Catalysed by ornithine--oxo-acid transaminase: rocD (JL193_01225).
2. L-Glutamate 5-semialdehyde <=> (S)-1-Pyrroline-5-carboxylate. L-Glutamate 5-semialdehyde <=> (S)-1-Pyrroline-5-carboxylate + H2O (R03314). Non-enzymatic.
3. (S)-1-Pyrroline-5-carboxylate <=> L-Proline. L-Proline + NAD+ <=> (S)-1-Pyrroline-5-carboxylate + NADH + H+ (R01248, EC 1.5.1.2). Catalysed by pyrroline-5-carboxylate reductase: proC (JL193_00405). Alternatively: L-Proline + NADP+ <=> (S)-1-Pyrroline-5-carboxylate + NADPH + H+ (R01251, EC 1.5.1.2). Catalysed by pyrroline-5-carboxylate reductase: proC.
4. L-Proline => (S)-1-Pyrroline-5-carboxylate. L-Proline + Quinone <=> (S)-1-Pyrroline-5-carboxylate + Hydroquinone (R01253, EC 1.5.5.2). Catalysed by proline dehydrogenase: JL193_01455.

Polyamine biosynthesis, arginine => agmatine => putrescine => spermidine (module M00133, partly present)
1. L-Arginine => Agmatine. L-Arginine <=> Agmatine + CO2 (R00566, EC 4.1.1.19). Catalysed by arginine decarboxylase: JL193_00235.
2. Agmatine => Putrescine. Agmatine + H2O <=> Putrescine + Urea (R01157, EC 3.5.3.11). Catalysed by agmatinase: speB (JL193_00240).
3. New starting compound: S-Adenosyl-L-methionine => S-Adenosylmethioninamine. Reaction R00178. No gene is listed for this step.
4. S-Adenosylmethioninamine + Putrescine => Spermidine. Reaction R01920. No gene is listed for this step.

Further reactions
L-Glutamate 5-semialdehyde => L-Glutamate. L-Glutamate 5-semialdehyde + NADP+ + H2O <=> L-Glutamate + NADPH + H+ (R13148, EC 1.2.1.88). Catalysed by 1-pyrroline-5-carboxylate dehydrogenase: pruA (JL193_05320).
4-Guanidinobutanamide => 4-Guanidinobutanoate. 4-Guanidinobutanamide + H2O <=> 4-Guanidinobutanoate + Ammonia (R03180, EC 3.5.1.4). Catalysed by amidase: JL193_15640.
Putrescine => N-Acetylputrescine. Acetyl-CoA + Putrescine <=> CoA + N-Acetylputrescine (R01154, EC 2.3.1.57). Catalysed by diamine N-acetyltransferase: JL193_01990.
N1-(3-Aminopropyl)agmatine => Urea + Spermidine. N1-(3-Aminopropyl)agmatine + H2O <=> Spermidine + Urea (R10347, EC 3.5.3.24). Catalysed by N1-aminopropylagmatine ureohydrolase: speB.
L-Glutamate 5-semialdehyde => L-Glutamate. L-Glutamate 5-semialdehyde + NAD+ + H2O <=> L-Glutamate + NADH + H+ (R00245, EC 1.2.1.88). Catalysed by 1-pyrroline-5-carboxylate dehydrogenase: pruA.
(S)-1-Pyrroline-5-carboxylate => L-Glutamate. (S)-1-Pyrroline-5-carboxylate + NAD+ + 2 H2O <=> L-Glutamate + NADH + H+ (R00707, EC 1.2.1.88). Catalysed by 1-pyrroline-5-carboxylate dehydrogenase: pruA.
L-1-Pyrroline-3-hydroxy-5-carboxylate => Hydroxyproline. Hydroxyproline + NAD+ <=> L-1-Pyrroline-3-hydroxy-5-carboxylate + NADH + H+ (R03291, EC 1.5.1.2). Catalysed by pyrroline-5-carboxylate reductase: proC.
L-1-Pyrroline-3-hydroxy-5-carboxylate => Hydroxyproline. Hydroxyproline + NADP+ <=> L-1-Pyrroline-3-hydroxy-5-carboxylate + NADPH + H+ (R03293, EC 1.5.1.2). Catalysed by pyrroline-5-carboxylate reductase: proC.
L-4-Hydroxyglutamate semialdehyde => L-erythro-4-Hydroxyglutamate. L-erythro-4-Hydroxyglutamate + NADH + H+ <=> L-4-Hydroxyglutamate semialdehyde + NAD+ + H2O (R05051, EC 1.2.1.88). Catalysed by 1-pyrroline-5-carboxylate dehydrogenase: pruA.
L-erythro-4-Hydroxyglutamate => (4R)-4-Hydroxy-2-oxoglutarate. L-erythro-4-Hydroxyglutamate + 2-Oxoglutarate <=> (4R)-4-Hydroxy-2-oxoglutarate + L-Glutamate (R05052, EC 2.6.1.1). Catalysed by aspartate aminotransferase: JL193_01690, JL193_05000.
L-1-Pyrroline-3-hydroxy-5-carboxylate => L-erythro-4-Hydroxyglutamate. L-1-Pyrroline-3-hydroxy-5-carboxylate + NAD+ + 2 H2O <=> L-erythro-4-Hydroxyglutamate + NADH + H+ (R04444, EC 1.2.1.88). Catalysed by 1-pyrroline-5-carboxylate dehydrogenase: pruA.
L-1-Pyrroline-3-hydroxy-5-carboxylate => L-erythro-4-Hydroxyglutamate. L-1-Pyrroline-3-hydroxy-5-carboxylate + NADP+ + 2 H2O <=> L-erythro-4-Hydroxyglutamate + NADPH + H+ (R04445, EC 1.2.1.88). Catalysed by 1-pyrroline-5-carboxylate dehydrogenase: pruA.

Modules complete in this genome
Proline degradation, proline => glutamate (M00970)
Proline metabolism (M00972)
